FAD biosynthesis in Prochlorococcus marinus str. NATL2A

Class: Cofactor biosynthesis. Proteins placed by automatic annotation (unreviewed entries).

Sub-pathway: FAD from FMN
Step 1 of 1: FAD synthase (EC 2.7.7.2); riboflavin kinase (EC 2.7.1.26). Genes: PMN2A_0839 (Q46JJ8)
  FMN + ATP + H(+) = FAD + diphosphate [RHEA:17237]
  riboflavin + ATP = FMN + ADP + H(+) [RHEA:14357]
